CTP biosynthesis via de novo pathway in Diaporthe helianthi

Class: Pyrimidine metabolism. Proteins placed by automatic annotation (unreviewed entries).

Sub-pathway: CTP from UDP
Step 2 of 2: CTP synthase (glutamine hydrolyzing) (EC 6.3.4.2). Genes: DHEL01_v205229 (A0A2P5I1J4)
  UTP + L-glutamine + ATP + H2O = CTP + L-glutamate + ADP + phosphate + 2 H(+) [RHEA:26426]
